MapMan bin: RNA processing > mRNA silencing > transacting siRNA pathway > DRB4-DRB7.1 dsRNA-binding regulator complex > component DRB4
Species: Glycine max
Database: MapMan bin assignment (PLAZA 5.0)
Identifier: 16.9.1.4.1
Parent bin: RNA processing > mRNA silencing > transacting siRNA pathway > DRB4-DRB7.1 dsRNA-binding regulator complex

Genes assigned to this bin (1):
- LOC100306453 (double-stranded RNA binding motif-containing protein)
